Pentose phosphate pathway in Serratia marcescens UCI88
Subsystem of AGORA2 Serratia marcescens UCI88, a genome-scale metabolic model of Serratia marcescens UCI88, version 2.01. It holds 33 reactions and 40 genes.

1. 5-dehydro-D-gluconate reductase, EC 1.1.1.69
   5-Dehydro-D-gluconate + H+ + NADPH <=> D-gluconate + NADP+  (cytosol)
   Genes: Serratia_marcescens_UCI88__.RAST.CDS.3426

2. gluconate 2-dehydrogenase (acceptor), EC 1.1.99.3
   FAD + D-gluconate => 2-Dehydro-D-gluconate + FADH2  (cytosol)
   Genes: Serratia_marcescens_UCI88__.RAST.CDS.2150 or Serratia_marcescens_UCI88__.RAST.CDS.2149 or Serratia_marcescens_UCI88__.RAST.CDS.2151

3. D-Glucono-1,5-lactone lactonohydrolase, EC 3.1.1.17
   Gluconolactone + H2O <=> D-gluconate + H+  (cytosol)
   Genes: Serratia_marcescens_UCI88__.RAST.CDS.4119

4. gluconokinase, EC 2.7.1.12
   ATP + D-gluconate => 6-Phospho-D-gluconate + ADP + H+  (cytosol)
   Genes: Serratia_marcescens_UCI88__.RAST.CDS.4712 or Serratia_marcescens_UCI88__.RAST.CDS.4560

5. 6-phosphogluconate dehydratase, EC 4.2.1.12
   6-Phospho-D-gluconate => 2-Dehydro-3-deoxy-D-gluconate 6-phosphate + H2O  (cytosol)
   Genes: Serratia_marcescens_UCI88__.RAST.CDS.4562

6. 2-dehydro-3-deoxy-phosphogluconate aldolase, EC 4.1.2.14
   2-Dehydro-3-deoxy-D-gluconate 6-phosphate => Glyceraldehyde 3-phosphate + Pyruvate  (cytosol)

7. 2-Deoxy-D-ribose-5-phosphate acetaldehyde-lyase, EC 4.1.2.4
   2-deoxy-D-ribose 5-phosphate(2-) <=> Acetaldehyde + Glyceraldehyde 3-phosphate  (cytosol)
   Genes: Serratia_marcescens_UCI88__.RAST.CDS.464 or Serratia_marcescens_UCI88__.RAST.CDS.1609 or Serratia_marcescens_UCI88__.RAST.CDS.593

8. Transaldolase, EC 2.2.1.2
   Glyceraldehyde 3-phosphate + Sedoheptulose 7-phosphate <=> D-Erythrose 4-phosphate + D-Fructose 6-phosphate  (cytosol)
   Genes: Serratia_marcescens_UCI88__.RAST.CDS.2650 or Serratia_marcescens_UCI88__.RAST.CDS.3634 or Serratia_marcescens_UCI88__.RAST.CDS.625

9. Sedoheptulose 1,7-bisphosphate D-glyceraldehyde-3-phosphate-lyase, EC 4.1.2.13
   Sedoheptulose 1,7-bisphosphate <=> Dihydroxyacetone phosphate + D-Erythrose 4-phosphate  (cytosol)
   Genes: Serratia_marcescens_UCI88__.RAST.CDS.4135 or Serratia_marcescens_UCI88__.RAST.CDS.3717

10. Transketolase, EC 2.2.1.1
   D-Erythrose 4-phosphate + D-xylulose 5-phosphate(2-) <=> D-Fructose 6-phosphate + Glyceraldehyde 3-phosphate  (cytosol)
   Genes: (Serratia_marcescens_UCI88__.RAST.CDS.4144 or Serratia_marcescens_UCI88__.RAST.CDS.3635) or (Serratia_marcescens_UCI88__.RAST.CDS.3455 or Serratia_marcescens_UCI88__.RAST.CDS.2669) or (Serratia_marcescens_UCI88__.RAST.CDS.2670 or Serratia_marcescens_UCI88__.RAST.CDS.3456)

11. Transketolase, EC 2.2.1.1
   alpha-D-Ribose 5-phosphate + D-xylulose 5-phosphate(2-) <=> Glyceraldehyde 3-phosphate + Sedoheptulose 7-phosphate  (cytosol)
   Genes: (Serratia_marcescens_UCI88__.RAST.CDS.3635 or Serratia_marcescens_UCI88__.RAST.CDS.4144) or (Serratia_marcescens_UCI88__.RAST.CDS.3455 or Serratia_marcescens_UCI88__.RAST.CDS.2669) or (Serratia_marcescens_UCI88__.RAST.CDS.2670 or Serratia_marcescens_UCI88__.RAST.CDS.3456)

12. ATPSedoheptulose 7-phosphate 1-phosphotransferase, EC 2.7.1.11
   ATP + Sedoheptulose 7-phosphate => ADP + H+ + Sedoheptulose 1,7-bisphosphate  (cytosol)
   Genes: Serratia_marcescens_UCI88__.RAST.CDS.4860

13. Phosphogluconate Dehydrogenase, EC 1.1.1.351, 1.1.1.44
   6-Phospho-D-gluconate + NADP+ => CO2 + NADPH + D-ribulose 5-phosphate(2-)  (cytosol)
   Genes: Serratia_marcescens_UCI88__.RAST.CDS.1567

14. Ribulose 5-Phosphate 3-Epimerase, EC 5.1.3.1
   D-ribulose 5-phosphate(2-) <=> D-xylulose 5-phosphate(2-)  (cytosol)
   Genes: Serratia_marcescens_UCI88__.RAST.CDS.4657

15. Ribose-5-Phosphate Isomerase, EC 5.3.1.6
   alpha-D-Ribose 5-phosphate <=> D-ribulose 5-phosphate(2-)  (cytosol)
   Genes: Serratia_marcescens_UCI88__.RAST.CDS.4110

16. phosphogluconate dehydrogenase, NAD-dependent
   6-Phospho-D-gluconate + NAD+ => CO2 + NADH + D-ribulose 5-phosphate(2-)  (cytosol)
   Genes: Serratia_marcescens_UCI88__.RAST.CDS.1567

17. Deoxyribokinase, EC 2.7.1.15
   ATP + 2-deoxy-D-ribose => 2-deoxy-D-ribose 5-phosphate(2-) + ADP + H+  (cytosol)
   Genes: Serratia_marcescens_UCI88__.RAST.CDS.4940 or Serratia_marcescens_UCI88__.RAST.CDS.4081 or Serratia_marcescens_UCI88__.RAST.CDS.4276

18. 2-Deoxy-D-Ribose 1-Phosphate 1, 5-Phosphomutase Ec:5.4.2.7
   2-Deoxy-D-ribose 1-phosphate <=> 2-deoxy-D-ribose 5-phosphate(2-)  (cytosol)
   Genes: Serratia_marcescens_UCI88__.RAST.CDS.595

19. beta-D-Glucose-6-phosphateNADP+ 1-oxoreductase, EC 1.1.1.49
   beta-D-glucose 6-phosphate + NADP+ <=> 6-phospho-D-glucono-1,5-lactone + H+ + NADPH  (cytosol)
   Genes: Serratia_marcescens_UCI88__.RAST.CDS.2800

20. 6-Phosphogluconolactonase, EC 3.1.1.31
   6-phospho-D-glucono-1,5-lactone + H2O => 6-Phospho-D-gluconate + H+  (cytosol)
   Genes: Serratia_marcescens_UCI88__.RAST.CDS.1245

21. glucose 6-phosphate dehydrogenase
   D-Glucose 6-phosphate + NADP+ => 6-phospho-D-glucono-1,5-lactone + H+ + NADPH  (cytosol)
   Genes: Serratia_marcescens_UCI88__.RAST.CDS.2800

22. Glucose dehydrogenase (ubiquinone-8 as acceptor), periplasmatic
   D-glucose [periplasm] + H2O [periplasm] + Ubiquinone-8 [cytosol] => D-gluconate [periplasm] + H+ [periplasm] + Ubiquinol-8 [cytosol]

23. beta-D-Glucose:NAD+ 1-oxoreductase, EC 1.1.1.47
   beta D-glucose + NAD+ <=> Gluconolactone + H+ + NADH  (cytosol)
   Genes: Serratia_marcescens_UCI88__.RAST.CDS.766

24. beta-D-Glucose:NADP+ 1-oxoreductase, EC 1.1.1.47
   beta D-glucose + NADP+ <=> Gluconolactone + H+ + NADPH  (cytosol)
   Genes: Serratia_marcescens_UCI88__.RAST.CDS.766

25. L-idonate 5-dehydrogenase, EC 1.1.1.264
   5-Dehydro-D-gluconate + H+ + NADH <=> L-Idonate + NAD+  (cytosol)
   Genes: Serratia_marcescens_UCI88__.RAST.CDS.3425

26. L-indonate 5-dehydrogenase (NADP), EC 1.1.1.264
   5-Dehydro-D-gluconate + H+ + NADPH => L-Idonate + NADP+  (cytosol)
   Genes: Serratia_marcescens_UCI88__.RAST.CDS.3425

27. Phosphopentomutase, EC 5.4.2.-, 5.4.2.2, 5.4.2.7
   alpha-D-Ribose 1-phosphate <=> alpha-D-Ribose 5-phosphate  (cytosol)
   Genes: Serratia_marcescens_UCI88__.RAST.CDS.595

28. Phosphoribosylpyrophosphate Synthetase, EC 2.7.6.1
   ATP + alpha-D-Ribose 5-phosphate <=> AMP + H+ + 5-Phospho-alpha-D-ribose 1-diphosphate  (cytosol)
   Genes: Serratia_marcescens_UCI88__.RAST.CDS.2014

29. Ribokinase, EC 2.7.1.15
   ATP + D-ribose => ADP + H+ + alpha-D-Ribose 5-phosphate  (cytosol)
   Genes: Serratia_marcescens_UCI88__.RAST.CDS.4940 or Serratia_marcescens_UCI88__.RAST.CDS.4081 or Serratia_marcescens_UCI88__.RAST.CDS.4276

30. D-Ribulokinase, EC 2.7.1.47
   ATP + D-ribulose => ADP + H+ + D-ribulose 5-phosphate(2-)  (cytosol)
   Genes: Serratia_marcescens_UCI88__.RAST.CDS.4776

31. L-ribulokinase (L-ribulose), EC 2.7.1.16
   ATP + L-Ribulose => ADP + H+ + L-Ribulose 5-phosphate  (cytosol)

32. Xylitol Dehydrogenase (D-Xyulose-Forming), EC 1.1.1.9
   NAD+ + xylitol <=> H+ + NADH + D-xylulose  (cytosol)
   Genes: Serratia_marcescens_UCI88__.RAST.CDS.3327 or Serratia_marcescens_UCI88__.RAST.CDS.2713

33. Xylulokinase, EC 2.7.1.17
   ATP + D-xylulose => ADP + H+ + D-xylulose 5-phosphate(2-)  (cytosol)
   Genes: Serratia_marcescens_UCI88__.RAST.CDS.463 or Serratia_marcescens_UCI88__.RAST.CDS.2714

Genes: Serratia_marcescens_UCI88__.RAST.CDS.3426, Serratia_marcescens_UCI88__.RAST.CDS.2150, Serratia_marcescens_UCI88__.RAST.CDS.2149, Serratia_marcescens_UCI88__.RAST.CDS.2151, Serratia_marcescens_UCI88__.RAST.CDS.4940, Serratia_marcescens_UCI88__.RAST.CDS.4081, Serratia_marcescens_UCI88__.RAST.CDS.4276, Serratia_marcescens_UCI88__.RAST.CDS.464, Serratia_marcescens_UCI88__.RAST.CDS.1609, Serratia_marcescens_UCI88__.RAST.CDS.593, Serratia_marcescens_UCI88__.RAST.CDS.4562, Serratia_marcescens_UCI88__.RAST.CDS.4135, Serratia_marcescens_UCI88__.RAST.CDS.3717, Serratia_marcescens_UCI88__.RAST.CDS.4119, Serratia_marcescens_UCI88__.RAST.CDS.2800, Serratia_marcescens_UCI88__.RAST.CDS.1567, Serratia_marcescens_UCI88__.RAST.CDS.4712, Serratia_marcescens_UCI88__.RAST.CDS.4560, Serratia_marcescens_UCI88__.RAST.CDS.766, Serratia_marcescens_UCI88__.RAST.CDS.3425, Serratia_marcescens_UCI88__.RAST.CDS.4860, Serratia_marcescens_UCI88__.RAST.CDS.1245, Serratia_marcescens_UCI88__.RAST.CDS.595, Serratia_marcescens_UCI88__.RAST.CDS.2014, Serratia_marcescens_UCI88__.RAST.CDS.4776, Serratia_marcescens_UCI88__.RAST.CDS.4657, Serratia_marcescens_UCI88__.RAST.CDS.4110, Serratia_marcescens_UCI88__.RAST.CDS.2650, Serratia_marcescens_UCI88__.RAST.CDS.3634, Serratia_marcescens_UCI88__.RAST.CDS.625, Serratia_marcescens_UCI88__.RAST.CDS.3635, Serratia_marcescens_UCI88__.RAST.CDS.4144, Serratia_marcescens_UCI88__.RAST.CDS.3455, Serratia_marcescens_UCI88__.RAST.CDS.2669, Serratia_marcescens_UCI88__.RAST.CDS.2670, Serratia_marcescens_UCI88__.RAST.CDS.3456, Serratia_marcescens_UCI88__.RAST.CDS.463, Serratia_marcescens_UCI88__.RAST.CDS.2714, Serratia_marcescens_UCI88__.RAST.CDS.3327, Serratia_marcescens_UCI88__.RAST.CDS.2713